Organism: Lentibacillus persicus. Proteins placed by automatic annotation (unreviewed entries).

Sub-pathway: L-homoserine from L-aspartate
Step 1 of 3: aspartate kinase (EC 2.7.2.4). Genes: SAMN05216238_10277 (A0A1I1T699), SAMN05216238_104112 (A0A1I1V9F4)
  L-aspartate + ATP = 4-phospho-L-aspartate + ADP [RHEA:23776]
Step 2 of 3: aspartate-semialdehyde dehydrogenase (EC 1.2.1.11). Genes: asd (SAMN05216238_104113, A0A1I1V975)
  L-aspartate 4-semialdehyde + phosphate + NADP(+) = 4-phospho-L-aspartate + NADPH + H(+) [RHEA:24284]
Step 3 of 3: homoserine dehydrogenase (EC 1.1.1.3). Genes: SAMN05216238_109119 (A0A1I1YD85)
  L-homoserine + NADP(+) = L-aspartate 4-semialdehyde + NADPH + H(+) [RHEA:15761]

Sub-pathway: O-acetyl-L-homoserine from L-homoserine
Step 1 of 1: homoserine O-acetyltransferase (EC 2.3.1.31). Genes: metAA (SAMN05216238_101156, A0A1I1RZV9)
  L-homoserine + acetyl-CoA = O-acetyl-L-homoserine + CoA [RHEA:13701]

Pathway: L-methionine biosynthesis via de novo pathway (amino-acid biosynthesis) in Lentibacillus persicus.
